Tryptophan metabolism in Grimontia hollisae CIP 101886
Subsystem of AGORA2 Grimontia hollisae CIP 101886, a genome-scale metabolic model of Grimontia hollisae CIP 101886, version 2.01. It holds 14 reactions and 16 genes.
Reactions are grouped by the subsystem they have in other AGORA2 strains.

1. 5-Hydroxy-L-Tryptophan Decarboxy-Lyase (5HLTDL), EC 4.1.1.28
   5-hydroxy-L-tryptophan + proton => Carbon dioxide + Serotonin  (cytoplasm)
   Genes: g.2925.peg.2935

2. 5-Hydroxykynurenamine Decarboxy-Lyase (5HXKYNDCL), EC 4.1.1.28
   5-hydroxykynurenine + proton => 5-Hydroxykynurenamine + Carbon dioxide  (cytoplasm)
   Genes: g.2925.peg.2935

3. Acetyl Coenzyme A C-Acetyltransferase (ACACT1r), EC 2.3.1.9
   2 Acetyl-CoA <=> Acetoacetyl-CoA + Coenzyme A  (cytoplasm)
   Genes: g.2925.peg.2552 or g.2925.peg.629 or g.2925.peg.2907 or g.2925.peg.2552 or g.2925.peg.629 or g.2925.peg.2907

4. anthranilate synthase (ANS), EC 4.1.3.27
   chorismate + L-glutamine => anthranilate + L-glutamate + proton + Pyruvate  (cytoplasm)
   Genes: 675812.3.3086_1.peg or 675812.3.3087_2.peg

5. anthranilate phosphoribosyltransferase (ANPRT), EC 2.4.2.18
   anthranilate + 5-Phospho-alpha-D-ribose 1-diphosphate => Diphosphate + N-(5-Phospho-D-ribosyl)anthranilate  (cytoplasm)
   Genes: 675812.3.3088_5.peg

6. phosphoribosylanthranilate isomerase (PRAI), EC 5.3.1.24
   N-(5-Phospho-D-ribosyl)anthranilate <=> 1-(2-Carboxyphenylamino)-1-deoxy-D-ribulose 5-phosphate  (cytoplasm)
   Genes: 675812.3.3089_9_6.peg

7. indole-3-glycerol-phosphate synthase (IGPS), EC 4.1.1.48
   1-(2-Carboxyphenylamino)-1-deoxy-D-ribulose 5-phosphate + proton => C-(3-Indolyl)-glycerol 3-phosphate + Carbon dioxide + Water  (cytoplasm)
   Genes: 675812.3.3089_9_6.peg

8. tryptophan synthase (indoleglycerol phosphate) (TRPS1), EC 4.2.1.20
   C-(3-Indolyl)-glycerol 3-phosphate + L-serine => Glyceraldehyde 3-phosphate + Water + L-tryptophan  (cytoplasm)
   Genes: 675812.3.1361_12.peg or 675812.3.3090_11.peg or 675812.3.3091_10.peg

9. L-Tryptophan Decarboxy-Lyase (LTDCL), EC 4.1.1.28
   proton + L-tryptophan => Carbon dioxide + Tryptamine  (cytoplasm)
   Genes: g.2925.peg.2935

10. Tryptophanase (L-tryptophan) (TRPAS2), EC 4.1.99.1
   Water + L-tryptophan <=> Indole + Ammonium + Pyruvate  (cytoplasm)

11. tryptophan synthase (indole) (TRPS2), EC 4.2.1.122, 4.2.1.20
   Indole + L-serine => Water + L-tryptophan  (cytoplasm)
   Genes: 675812.3.peg.3090 or 675812.3.peg.3091

12. tryptophan transaminase (TRPTA), EC 2.6.1.27
   2-Oxoglutarate + L-tryptophan <=> L-glutamate + Indolepyruvate  (cytoplasm)
   Genes: 675812.3.peg.3164

13. tryptophan synthase (indoleglycerol phosphate) (TRPS3), EC 4.1.2.8, 4.2.1.20
   C-(3-Indolyl)-glycerol 3-phosphate => Glyceraldehyde 3-phosphate + Indole  (cytoplasm)
   Genes: 675812.3.peg.3090 or 675812.3.peg.3091

14. anthranilate synthase 2 (ANS2), EC 4.1.3.27
   chorismate + Ammonium => anthranilate + Water + proton + Pyruvate  (cytoplasm)
   Genes: 675812.3.peg.3086 or 675812.3.peg.3087